A KEGG organism pathway
Organism: Andrographis paniculata (Eukaryotes > Plants > Eudicots > Acanthus family)
Genes are placed on KEGG's reference pathway by orthology. The organism may not use every step.

[Interactions and regulation (reference wiring, genes placed by orthology)]
* Key: -> activation, -| inhibition, => induced expression, =| repressed expression, --- binding, -+- dissociation, ..> indirect effect, -/- lost interaction, ... state change.
* 127255744 [MAP2K1] phosphorylates 127253621 [ERK]/127266695 [ERK]

[Genes]
* 127253369: putative BPI/LBP family protein At1g04970 [K05399]
* 127254559: putative BPI/LBP family protein At1g04970 [K05399]
* 127240199: rac-like GTP-binding protein ARAC1 [K04392]
* 127246320: rac-like GTP-binding protein 5 [K04392]
* 127247272: rac-like GTP-binding protein RAC9 [K04392]
* 127250212: rac-like GTP-binding protein RAC9 [K04392]
* 127253107: rac-like GTP-binding protein 3 [K04392]
* 127253383: rac-like GTP-binding protein 5 [K04392]
* 127255196: rac-like GTP-binding protein ARAC1 [K04392]
* 127256741: rac-like GTP-binding protein ARAC11 [K04392]
* 127257984: rac-like GTP-binding protein RHO1 [K04392]
* 127260912: rac-like GTP-binding protein 5 [K04392]
* 127263495: rac-like GTP-binding protein ARAC7 [K04392]
* 127264681: rac-like GTP-binding protein ARAC7 [K04392]
* 127255744: mitogen-activated protein kinase kinase 6 [K04368; EC 2.7.12.2]
* 127253621: mitogen-activated protein kinase homolog NTF6 [K04371; EC 2.7.11.24]
* 127266695: mitogen-activated protein kinase homolog NTF6-like [K04371; EC 2.7.11.24]

The pathway described above: Toll-like receptor signaling pathway - Andrographis paniculata
KEGG pathway apan04620
Class: Organismal Systems > Immune system
